Organism: Sphingopyxis bauzanensis. Proteins placed by automatic annotation (unreviewed entries).

Sub-pathway: protoheme from protoporphyrin-IX
Step 1 of 1: protoporphyrin ferrochelatase (EC 4.98.1.1); coproporphyrin ferrochelatase (EC 4.99.1.9). Genes: hemH (CDQ92_04715, A0A246K2Z6)
  heme b + 2 H(+) = protoporphyrin IX + Fe(2+) [RHEA:22584]
  Fe-coproporphyrin III + 2 H(+) = coproporphyrin III + Fe(2+) [RHEA:49572]

Pathway: protoheme biosynthesis (porphyrin-containing compound metabolism) in Sphingopyxis bauzanensis.
